PlantSEED subsystem: Folate-mediated one-carbon metabolism

Organism: Coccomyxa subellipsoidea C-169. PlantSEED functional roles with their genes and reactions; genes were assigned by protein similarity to curated Arabidopsis enzymes.

5-methyltetrahydropteroyltriglutamate--homocysteine methyltransferase (EC 2.1.1.14)
  genes: 21995
  Homocysteine + 5-Methyltetrahydropteroyltri-L-glutamate => L-Methionine + tetrahydropteroyl tri-L-glutamate
  Homocysteine + 5-Methyltetrahydrofolate => L-Methionine + Tetrahydrofolate
Dihydrofolate reductase (EC 1.5.1.3)
  genes: 37014
  NADP + Tetrahydrofolate <=> NADPH + H+ + Dihydrofolate
5,10-methylenetetrahydrofolate reductase (EC 1.5.1.20)
  genes: 30887
  NAD + 5-Methyltetrahydrofolate <=> NADH + H+ + 5-10-Methylenetetrahydrofolate
Serine hydroxymethyltransferase (EC 2.1.2.1)
  genes: 59654, 65461
  H2O + Glycine + 5-10-Methylenetetrahydrofolate <=> L-Serine + Tetrahydrofolate
Formate--tetrahydrofolate ligase (EC 6.3.4.3)
  genes: 52184
  ATP + Formate + Tetrahydrofolate <=> ADP + Phosphate + 10-Formyltetrahydrofolate
  ADP + Phosphate + FORMYL-THF-GLU-N <=> ATP + Formate + THF-GLU-N
Methenyltetrahydrofolate cyclohydrolase (EC 3.5.4.9)
  genes: 26703
  H2O + 5-10-Methenyltetrahydrofolate <=> H+ + 10-Formyltetrahydrofolate
  H2O + CPD-5727 <=> FORMYL-THF-GLU-N
Methylenetetrahydrofolate dehydrogenase (NADP+) (EC 1.5.1.5)
  genes: 26703
  NADP + 5-10-Methylenetetrahydrofolate <=> NADPH + 5-10-Methenyltetrahydrofolate
5,10-methenyltetrahydrofolate to 5-formyltetrahydrofolate hydrolase
  genes: 59654, 65461
  H2O + 5-10-Methenyltetrahydrofolate <=> H+ + 5-Formyltetrahydrofolate
5-formyltetrahydrofolate cyclo-ligase (EC 6.3.3.2)
  genes: 31705
  ATP + 5-Formyltetrahydrofolate => ADP + Phosphate + 5-10-Methenyltetrahydrofolate
Aminomethyltransferase (glycine cleavage system T protein) (EC 2.1.2.10)
  genes: 28888
  NAD + Glycine + Tetrahydrofolate <=> NADH + CO2 + NH3 + 5-10-Methylenetetrahydrofolate
Dihydrolipoamide dehydrogenase of glycine cleavage system, L protein (EC 1.8.1.4)
  genes: 67663
  NAD + Glycine + Tetrahydrofolate <=> NADH + CO2 + NH3 + 5-10-Methylenetetrahydrofolate
Glycine cleavage system H protein
  genes: 17602
  NAD + Glycine + Tetrahydrofolate <=> NADH + CO2 + NH3 + 5-10-Methylenetetrahydrofolate
Glycine dehydrogenase [decarboxylating] (glycine cleavage system P protein) (EC 1.4.4.2)
  genes: 52793
  NAD + Glycine + Tetrahydrofolate <=> NADH + CO2 + NH3 + 5-10-Methylenetetrahydrofolate
Thymidylate synthase (EC 2.1.1.45)
  genes: 37014
  5-10-Methylenetetrahydrofolate + dUMP => dTMP + Dihydrofolate

Class: Cofactors

MetaCyc pathways covered: folate transformations II